Heme O biosynthesis in Ramlibacter pinisoli

Class: Porphyrin-containing compound metabolism. Proteins placed by automatic annotation (unreviewed entries).

Sub-pathway: heme O from protoheme
Step 1 of 1: heme o synthase (EC 2.5.1.141). Genes: ctaB (GON04_11370, A0A6N8IT12)
  heme b + (2E,6E)-farnesyl diphosphate + H2O = Fe(II)-heme o + diphosphate [RHEA:28070]
